Pathway: Tyrosine metabolism - Methylomarinovum tepidoasis
KEGG pathway meiy00350
Organism: Methylomarinovum tepidoasis (Prokaryotes > Bacteria > other Gammaproteobacteria > Methylomarinovum)
Genes are placed on KEGG's reference pathway by orthology. The organism may not use every step.
Only part of this genome's gene assignments is listed here.
Class: Metabolism > Amino acid metabolism

Reactions:
- L-Tyrosine <=> 3-(4-Hydroxyphenyl)pyruvate. L-Tyrosine + 2-Oxoglutarate <=> 3-(4-Hydroxyphenyl)pyruvate + L-Glutamate (R00734, EC 2.6.1.1, 2.6.1.9). Catalysed by aspartate aminotransferase: MIN45_P0636; histidinol-phosphate aminotransferase: MIN45_P1264, MIN45_P1554.
- 3-(4-Hydroxyphenyl)pyruvate <=> 2-Hydroxy-3-(4-hydroxyphenyl)propenoate (R03342, EC 5.3.2.1). Catalysed by phenylpyruvate tautomerase: MIN45_P0790.
- Succinate semialdehyde => Succinate. Succinate semialdehyde + NAD+ + H2O <=> Succinate + NADH + H+ (R00713, EC 1.2.1.16). Catalysed by succinate-semialdehyde dehydrogenase / glutarate-semialdehyde dehydrogenase: MIN45_P0355.
- Succinate semialdehyde => Succinate. Succinate semialdehyde + NADP+ + H2O <=> Succinate + NADPH + H+ (R00714, EC 1.2.1.16, 1.2.1.79). Catalysed by succinate-semialdehyde dehydrogenase / glutarate-semialdehyde dehydrogenase: MIN45_P0355.
- 3,4-Dihydroxyphenylethyleneglycol <=> 3,4-Dihydroxymandelaldehyde. 3,4-Dihydroxyphenylethyleneglycol + NAD+ <=> 3,4-Dihydroxymandelaldehyde + NADH + H+ (R04880, EC 1.1.1.1). Catalysed by alcohol dehydrogenase: MIN45_P0748.
